Organism: Fragaria vesca
Source: MapMan bin assignment (PLAZA 5.0)

Genes assigned to this bin (1):
- FvH4_3g18120

MapMan bin: Cell cycle organisation > DNA replication > elongation > DNA polymerase delta complex > component POLD3
Identifier: 13.2.3.2.3
Parent bin: Cell cycle organisation > DNA replication > elongation > DNA polymerase delta complex
